Folate Metabolism in Cyclobacterium halophilum IBRC M 10761
Subsystem of EMBL GEMs Cyclobacterium halophilum IBRC M 10761, a genome-scale metabolic model of Cyclobacterium halophilum IBRC M 10761. It holds 13 reactions and 10 genes.
The model file names no subsystems; reactions are grouped by the subsystem or pathway that their identifiers have in BiGG, VMH, KEGG or MetaCyc, so a group may be only a fragment of its pathway.

1. Alkaline phosphatase  Dihydroneopterin, EC 3.1.3.1
   2-Amino-4-hydroxy-6-(erythro-1,2,3-trihydroxypropyl)dihydropteridine triphosphate + 3 H2O -> Dihydroneopterin + 2 H+ + 3 Phosphate  (cytosol)
   Genes: WP_092173107.1

2. Glycolaldehyde dehydrogenase, EC 1.2.1.21
   Glycolaldehyde + H2O + NAD+ -> Glycolate + 2 H+ + NADH  (cytosol)
   Genes: WP_092168934.1 or WP_092169680.1

3. 2-amino-4-hydroxy-6-hydroxymethyldihydropteridine diphosphokinase
   ATP + 2 Amino 4 hydroxy 6 hydroxymethyl 7 8 dihydropteridine -> AMP + H+ + 2 Amino 4 hydroxy 6 hydroxymethyl 7 8 dihydropteridine diphosphate  (cytosol)
   Genes: WP_092177932.1

4. Dihydropteroate synthase, EC 2.5.1.15
   4-Aminobenzoate + 2 Amino 4 hydroxy 6 hydroxymethyl 7 8 dihydropteridine diphosphate -> Dihydropteroate + Diphosphate  (cytosol)
   Genes: WP_092174118.1 or WP_092177932.1

5. Methylenetetrahydrofolate dehydrogenase (NADP), EC 1.5.1.5
   5,10-Methylenetetrahydrofolate + NADP+ <-> 5,10-Methenyltetrahydrofolate + NADPH  (cytosol)
   Genes: WP_092178605.1

6. Methenyltetrahydrofolate cyclohydrolase, EC 3.5.4.9
   H2O + 5,10-Methenyltetrahydrofolate <-> 10-Formyltetrahydrofolate + H+  (cytosol)
   Genes: WP_092178605.1

7. Formyltetrahydrofolate deformylase, EC 3.5.1.10
   10-Formyltetrahydrofolate + H2O -> Formate + H+ + 5,6,7,8-Tetrahydrofolate  (cytosol)
   Genes: WP_092173557.1

8. Tetrahydrofolate aminomethyltransferase, EC 2.1.2.10
   H2O + 5,10-Methenyltetrahydrofolate -> 5-Formyltetrahydrofolate + H+  (cytosol)
   Genes: WP_092173539.1

9. Aminomethyltransferase, EC 2.1.2.10
   5-Formyltetrahydrofolate + H+ -> H2O + 5,10-Methenyltetrahydrofolate  (cytosol)

10. 5,10-methylenetetrahydrofolate reductase (NADH), EC 1.5.1.20
   2 H+ + 5,10-Methylenetetrahydrofolate + NADH -> 5-Methyltetrahydrofolate + NAD+  (cytosol)
   Genes: WP_092178385.1

11. 5 10 methylenetetrahydrofolatereductase  NADPH, EC 1.5.1.20
   2 H+ + 5,10-Methylenetetrahydrofolate + NADPH -> 5-Methyltetrahydrofolate + NADP+  (cytosol)
   Genes: WP_092178385.1

12. Dihydrofolate reductase
   7,8-Dihydrofolate + NADP+ <-> NADPH + Folate  (cytosol)
   Genes: WP_092175165.1

13. Folate reductase, EC 1.5.1.3
   NADPH + Folate -> 7,8-Dihydrofolate + NADP+  (cytosol)
   Genes: WP_092175165.1

Genes: WP_092173107.1, WP_092175165.1, WP_092174118.1, WP_092177932.1, WP_092173557.1, WP_092168934.1, WP_092169680.1, WP_092178605.1, WP_092178385.1, WP_092173539.1